pseudouridine degradation

Organism: Citrus sinensis
Source: SweetorangeCyc enzyme list, placed on PMN pathways by enzyme name (computationally predicted pathway/genome database)

Reaction steps:
1. pseudouridine + ATP => H+ + pseudouridine 5'-phosphate + ADP (EC 2.7.1.83; PSEUDOURIDINE-KINASE-RXN)
   enzyme: pseudouridine kinase, encoded by ORANGE1.1G033406M.G, ORANGE1.1G036840M.G
2. H2O + pseudouridine 5'-phosphate => D-ribofuranose 5-phosphate + uracil (EC 4.2.1.70; RXN0-5398)
   enzyme: pseudouridine-5'-phosphate glycosidase, encoded by ORANGE1.1G023717M.G

Genes (3): ORANGE1.1G033406M.G, ORANGE1.1G036840M.G, ORANGE1.1G023717M.G

Identifier: PWY-6019
Pathway class: Purine Nucleotide Degradation
Evidence in the reference record: computational

Summary (from the reference record of this pathway):
A bewildering number of post-transcriptional modifications are introduced into cellular RNAs by different enzymes [PMID 12581659]. The most abundant post-transcriptional nucleobase modification in cellular RNAs is the isomerization of uridine to pseudouridine, which is carried out by the enzyme pseudouridine synthase in a reaction that does not require any cofactors. In pseudouridine uracil is bound to the to ribose through C5 rather than through N1 as is the case for uridine. The synthase severs the normal glycosidic C-N bond of uridine, flips the uracil moiety along its N3-C6 axis, and forms a glycosidic C-C bond with C5. Pseudouridine is one of few molecules that have a glycosidic C-C bond.

Pseudouridine synthases belong to four different families, which are represented in Escherichia coli by the truA, truB, rluA and rsuA. The only sequence element that is absolutely conserved among the four families of enzymes is a catalytic aspartic acid [PMID 9425056, 11720289, 10428788].

Pseudouridylation is found in organisms from all kingdoms. Mammalian rRNA contains about 100 pseudouridines per ribosome, and tRNAs contain an average of 3 - 4 pseudouridines. While many eukaryotes possess the ability to degrade pseudouridine, mammals appear to have lost this ability, and pseudouridine is excreted in their urine.

Pseudouridine has been shown to serve as a source of uracil for a strain of Escherichia coli that is deficient in pyrimidine synthesis [PMID 4882030]. It was shown that pseudouridine was first phosphorylated by a kinase to pseudouridine 5'-phosphate [PMID 4334133], followed by hydrolysis to D-ribose 5-phosphate and uracil [PMID 4912525]. The genes encoding these two enzymes have been discovered in Escherichia coli UTI89, a uropathogenic strain [PMID 18591240]. The genes were cloned, and the enzymes were purified and characterized, conforming the proposed function.

Similar genes were found in the genomes of many bacteria and almost all eukaryotes [PMID 18591240].
